Wybutosine-tRNA(Phe) biosynthesis in Acipenser ruthenus

Class: tRNA modification. Proteins placed by automatic annotation (unreviewed entries).

Member: tRNA(Phe) 7-[(3-amino-3-carboxypropyl)-4-demethylwyosine(37)-N(4)]-methyltransferase (EC 2.1.1.282). Genes: EOD39_2155 (A0A444U3Z5)
  4-demethyl-7-[(3S)-3-amino-3-carboxypropyl]wyosine(37) in tRNA(Phe) + S-adenosyl-L-methionine = 7-[(3S)-3-amino-3-carboxypropyl]wyosine(37) in tRNA(Phe) + S-adenosyl-L-homocysteine + H(+) [RHEA:36635]
Member: tRNA(Phe) [7-(3-amino-3-carboxypropyl)wyosine(37)-O]-methyltransferase (EC 2.1.1.290); tRNA(Phe) {7-[3-amino-3-(methoxycarbonyl)propyl]wyosine(37)-N}-methoxycarbonyltransferase (EC 2.3.1.231). Genes: EOD39_3472 (A0A444UN65)
  7-[(3S)-3-amino-3-carboxypropyl]wyosine(37) in tRNA(Phe) + S-adenosyl-L-methionine = 7-[(3S)-(3-amino-3-methoxycarbonyl)propyl]wyosine(37) in tRNA(Phe) + S-adenosyl-L-homocysteine [RHEA:36903]
  7-[(3S)-(3-amino-3-methoxycarbonyl)propyl]wyosine(37) in tRNA(Phe) + S-adenosyl-L-methionine + CO2 = wybutosine(37) in tRNA(Phe) + S-adenosyl-L-homocysteine + 2 H(+) [RHEA:37119]
